A KEGG organism pathway
Organism: Brevibacterium koreense (Prokaryotes > Bacteria > Actinomycetota > Brevibacterium)
Derived from the reference map by orthology, which does not show that the pathway is active here.

Genes:
* AAFP32_02480: 16S ribosomal RNA [K01977]
* AAFP32_05045: 16S ribosomal RNA [K01977]
* AAFP32_10020: 16S ribosomal RNA [K01977]
* AAFP32_15785: 16S ribosomal RNA [K01977]
* AAFP32_02485: 23S ribosomal RNA [K01980]
* AAFP32_05050: 23S ribosomal RNA [K01980]
* AAFP32_10015: 23S ribosomal RNA [K01980]
* AAFP32_15780: 23S ribosomal RNA [K01980]
* rpsA (AAFP32_08760): (GenBank) 30S ribosomal protein S1 [K02945]
* rpsB (AAFP32_10750): (GenBank) 30S ribosomal protein S2 [K02967]
* rpsC (AAFP32_04835): (GenBank) 30S ribosomal protein S3 [K02982]
* rpsD (AAFP32_09015): (GenBank) 30S ribosomal protein S4 [K02986]
* rpsE (AAFP32_04885): (GenBank) 30S ribosomal protein S5 [K02988]
* rpsF (AAFP32_16310): (GenBank) 30S ribosomal protein S6 [K02990]
* rpsG (AAFP32_04785): (GenBank) 30S ribosomal protein S7 [K02992]
* rpsH (AAFP32_04870): (GenBank) 30S ribosomal protein S8 [K02994]
* rpsI (AAFP32_12385): (GenBank) 30S ribosomal protein S9 [K02996]
* rpsJ (AAFP32_04800): (GenBank) 30S ribosomal protein S10 [K02946]
* rpsK (AAFP32_04950): (GenBank) 30S ribosomal protein S11 [K02948]
* rpsL (AAFP32_04780): (GenBank) 30S ribosomal protein S12 [K02950]
* rpsM (AAFP32_04945): (GenBank) 30S ribosomal protein S13 [K02952]
* rpsN (AAFP32_15590): (GenBank) 30S ribosomal protein S14 [K02954]
* rpsO (AAFP32_10595): (GenBank) 30S ribosomal protein S15 [K02956]
* rpsP (AAFP32_10820): (GenBank) 30S ribosomal protein S16 [K02959]
* rpsQ (AAFP32_04850): (GenBank) 30S ribosomal protein S17 [K02961]
* rpsR (AAFP32_16300): (GenBank) 30S ribosomal protein S18 [K02963]
* rpsS (AAFP32_04825): (GenBank) 30S ribosomal protein S19 [K02965]
* rpsT (AAFP32_09230): (GenBank) 30S ribosomal protein S20 [K02968]
* rplA (AAFP32_04675): (GenBank) 50S ribosomal protein L1 [K02863]
* rplB (AAFP32_04820): (GenBank) 50S ribosomal protein L2 [K02886]
* rplC (AAFP32_04805): (GenBank) 50S ribosomal protein L3 [K02906]
* rplD (AAFP32_04810): (GenBank) 50S ribosomal protein L4 [K02926]
* rplE (AAFP32_04865): (GenBank) 50S ribosomal protein L5 [K02931]
* rplF (AAFP32_04875): (GenBank) 50S ribosomal protein L6 [K02933]
* rplI (AAFP32_16295): (GenBank) 50S ribosomal protein L9 [K02939]
* rplJ (AAFP32_04695): (GenBank) 50S ribosomal protein L10 [K02864]
* rplK (AAFP32_04670): (GenBank) 50S ribosomal protein L11 [K02867]
* rplL (AAFP32_04700): (GenBank) 50S ribosomal protein L7/L12 [K02935]
* rplM (AAFP32_12390): (GenBank) 50S ribosomal protein L13 [K02871]
* rplN (AAFP32_04855): (GenBank) 50S ribosomal protein L14 [K02874]
* rplO (AAFP32_04895): (GenBank) 50S ribosomal protein L15 [K02876]
* rplP (AAFP32_04840): (GenBank) 50S ribosomal protein L16 [K02878]
* rplQ (AAFP32_04960): (GenBank) 50S ribosomal protein L17 [K02879]
* rplR (AAFP32_04880): (GenBank) 50S ribosomal protein L18 [K02881]
* rplS (AAFP32_10800): (GenBank) 50S ribosomal protein L19 [K02884]
* rplT (AAFP32_10335): (GenBank) 50S ribosomal protein L20 [K02887]
* rplU (AAFP32_07460): (GenBank) 50S ribosomal protein L21 [K02888]
* rplV (AAFP32_04830): (GenBank) 50S ribosomal protein L22 [K02890]
* rplW (AAFP32_04815): (GenBank) 50S ribosomal protein L23 [K02892]
* rplX (AAFP32_04860): (GenBank) 50S ribosomal protein L24 [K02895]
* AAFP32_05205: 50S ribosomal protein L25/general stress protein Ctc [K02897]
* rpmA (AAFP32_07465): (GenBank) 50S ribosomal protein L27 [K02899]
* rpmB (AAFP32_15600): (GenBank) 50S ribosomal protein L28 [K02902]
* rpmD (AAFP32_04890): (GenBank) 50S ribosomal protein L30 [K02907]
* AAFP32_08510: type B 50S ribosomal protein L31 [K02909]
* rpmF (AAFP32_10865): (GenBank) 50S ribosomal protein L32 [K02911]
* rpmG (AAFP32_15595): (GenBank) 50S ribosomal protein L33 [K02913]
* rpmH (AAFP32_16410): (GenBank) 50S ribosomal protein L34 [K02914]
* rpmI (AAFP32_10340): (GenBank) 50S ribosomal protein L35 [K02916]
* rpmJ (AAFP32_04940): (GenBank) 50S ribosomal protein L36 [K02919]

The pathway described above: Ribosome - Brevibacterium koreense
KEGG pathway bkr03010
Class: Genetic Information Processing > Translation
